L-alanine degradation via transaminase pathway in Glossina brevipalpis

Class: Amino-acid degradation. Proteins placed by automatic annotation (unreviewed entries).

Sub-pathway: pyruvate from L-alanine
Step 1 of 1: alanine transaminase (EC 2.6.1.2). Genes: GBRI014552 (A0A1A9WCK4), GBRI043322 (A0A1A9X3W4)
  L-alanine + 2-oxoglutarate = pyruvate + L-glutamate [RHEA:19453]
